7,8-dihydroneopterin triphosphate biosynthesis in Metallosphaera yellowstonensis MK1

Class: Cofactor biosynthesis. Proteins placed by automatic annotation (unreviewed entries).

Sub-pathway: 7,8-dihydroneopterin triphosphate from GTP
Step 1 of 1: GTP cyclohydrolase I (EC 3.5.4.16). Genes: folE (MetMK1DRAFT_00027270, H2C824)
  GTP + H2O = 7,8-dihydroneopterin 3'-triphosphate + formate + H(+) [RHEA:17473]
